Organism: Polynucleobacter antarcticus. Proteins placed by automatic annotation (unreviewed entries).

Other members. Genes: acpP (DCO16_08255, A0A6M9PLF0)

Pathway: KDO(2)-lipid A biosynthesis (glycolipid biosynthesis) in Polynucleobacter antarcticus.
